Organism: Nitrosomonas mobilis. Proteins placed by automatic annotation (unreviewed entries).

Sub-pathway: L-homocysteine from S-adenosyl-L-homocysteine
Step 1 of 1: adenosylhomocysteinase (EC 3.13.2.1). Genes: ahcY (NSMM_240047, A0A1G5SBT3)
  S-adenosyl-L-homocysteine + H2O = L-homocysteine + adenosine [RHEA:21708]

Pathway: L-homocysteine biosynthesis (amino-acid biosynthesis) in Nitrosomonas mobilis.
